DNA damage response > nucleotide excision repair (NER) > transcription-coupled nucleotide excision repair (TC-NER) > DNA repair protein (CSA)
Quercus lobata, MapMan bin assignment (PLAZA 5.0)

Identifier: 14.6.2.1
Parent bin: DNA damage response > nucleotide excision repair (NER) > transcription-coupled nucleotide excision repair (TC-NER)

Genes assigned to this bin (1):
- QL12p038088
